Organism: Enterobacter cloacae sub cloacae ATCC 13047, genome GCF_000025565.1 (Gammaproteobacteria); 5 of 6 orthologous groups of one pathway present.

- RnfA, Na+-translocating ferredoxin:NAD+ oxidoreductase RNF, RnfA subunit (COG4657; EC 7.2.1.2): ECL_RS11295 (WP_013096898.1, 193 aa)
  2 reduced [2Fe-2S]-[ferredoxin] + Na(+)(in) + NAD(+) + H(+) = 2 oxidized [2Fe-2S]-[ferredoxin] + Na(+)(out) + NADH
- RnfB, Na+-translocating ferredoxin:NAD+ oxidoreductase RNF, RnfB subunit (COG2878; EC 7.2.1.2): ECL_RS11300 (WP_013096899.1, 192 aa)
  2 reduced [2Fe-2S]-[ferredoxin] + Na(+)(in) + NAD(+) + H(+) = 2 oxidized [2Fe-2S]-[ferredoxin] + Na(+)(out) + NADH
- RnfD, Na+-translocating ferredoxin:NAD+ oxidoreductase  RNF, RnfD subunit (COG4658; EC 7.2.1.2): ECL_RS11310 (WP_044158702.1, 350 aa)
  2 reduced [2Fe-2S]-[ferredoxin] + Na(+)(in) + NAD(+) + H(+) = 2 oxidized [2Fe-2S]-[ferredoxin] + Na(+)(out) + NADH
- RnfE, Na+-translocating ferredoxin:NAD+ oxidoreductase  RNF, RnfE subunit (COG4660; EC 7.2.1.2): ECL_RS11320 (WP_013096903.1, 228 aa)
  2 reduced [2Fe-2S]-[ferredoxin] + Na(+)(in) + NAD(+) + H(+) = 2 oxidized [2Fe-2S]-[ferredoxin] + Na(+)(out) + NADH
- RnfG, Na+-translocating ferredoxin:NAD+ oxidoreductase RNF, RnfG subunit (COG4659; EC 7.2.1.2): ECL_RS11315 (WP_013096902.1, 206 aa)
  2 reduced [2Fe-2S]-[ferredoxin] + Na(+)(in) + NAD(+) + H(+) = 2 oxidized [2Fe-2S]-[ferredoxin] + Na(+)(out) + NADH
Not found in this genome: RnfC (COG4656)

Pathway or system: Na+-translocating Fd:NADH oxidoreductase.
